Galactose metabolism in Chloroflexus aggregans DSM 9485
Subsystem of EMBL GEMs Chloroflexus aggregans DSM 9485, a genome-scale metabolic model of Chloroflexus aggregans DSM 9485. It holds 3 reactions and 1 gene.
The model file names no subsystems; reactions are grouped by the subsystem or pathway that their identifiers have in BiGG, VMH, KEGG or MetaCyc, so a group may be only a fragment of its pathway.

- Alpha-D-Galactose 1-phosphate + H+ + UTP <-> Diphosphate + UDPgalactose in the cytosol. Galactose 1 phosphate uridylyltransferase (EC 2.7.7.64), encoded by WP_012616361.1.
- H2O + Tryptophanyl-beta-D-glucuronide -> D-Glucuronate + H+ + L-Tryptophan in the cytosol. Beta-glucuronidase (tryptophanyl), no gene assigned.
- L-Tryptophan + UDP-D-glucuronate <-> UDP + Tryptophanyl-beta-D-glucuronide in the cytosol. Glucuronosyltransferase (tryptophanyl), no gene assigned.